Pathway: Pyruvate metabolism - Pseudomonas lijiangensis
KEGG pathway plij00620
Organism: Pseudomonas lijiangensis (Prokaryotes > Bacteria > other Gammaproteobacteria > Pseudomonas)
Genes are placed on KEGG's reference pathway by orthology. The organism may not use every step.
Class: Metabolism > Carbohydrate metabolism

[Pyruvate oxidation, pyruvate => acetyl-CoA (module M00307, complete in this genome)]
1) Pyruvate + Thiamin diphosphate => 2-(alpha-Hydroxyethyl)thiamine diphosphate. Pyruvate + Thiamin diphosphate <=> 2-(alpha-Hydroxyethyl)thiamine diphosphate + CO2 (R00014, EC 1.2.4.1). Catalysed by pyruvate dehydrogenase E1 component: aceE (KQP88_02490).
2) 2-(alpha-Hydroxyethyl)thiamine diphosphate + Enzyme N6-(lipoyl)lysine <=> [Dihydrolipoyllysine-residue acetyltransferase] S-acetyldihydrolipoyllysine + Thiamin diphosphate (R03270, EC 1.2.4.1). Catalysed by pyruvate dehydrogenase E1 component: aceE.
3) [Dihydrolipoyllysine-residue acetyltransferase] S-acetyldihydrolipoyllysine <=> Acetyl-CoA + Enzyme N6-(dihydrolipoyl)lysine. Acetyl-CoA + Enzyme N6-(dihydrolipoyl)lysine <=> CoA + [Dihydrolipoyllysine-residue acetyltransferase] S-acetyldihydrolipoyllysine (R02569, EC 2.3.1.12). Catalysed by pyruvate dehydrogenase E2 component (dihydrolipoyllysine-residue acetyltransferase): aceF (KQP88_02485).
- Alternative to steps 1-3: Pyruvate => Acetyl-CoA. Pyruvate + CoA + NAD+ <=> Acetyl-CoA + CO2 + NADH + H+ (R00209, EC 1.2.1.104). Catalysed by pyruvate dehydrogenase E1 component: aceE; dihydrolipoyl dehydrogenase: lpdA (KQP88_14530); pyruvate dehydrogenase E2 component (dihydrolipoyllysine-residue acetyltransferase): aceF.
4) Enzyme N6-(dihydrolipoyl)lysine <=> Enzyme N6-(lipoyl)lysine. Enzyme N6-(dihydrolipoyl)lysine + NAD+ <=> Enzyme N6-(lipoyl)lysine + NADH + H+ (R07618, EC 1.8.1.4). Catalysed by dihydrolipoyl dehydrogenase: lpdA.

[C4-dicarboxylic acid cycle, NADP - malic enzyme type (module M00172, partly present)]
1) Phosphoenolpyruvate => Oxaloacetate. Orthophosphate + Oxaloacetate <=> H2O + Phosphoenolpyruvate + CO2 (R00345, EC 4.1.1.31). Catalysed by phosphoenolpyruvate carboxylase: ppc (KQP88_05920).
2) Oxaloacetate <=> (S)-Malate. Reaction R00343. No gene is listed for this step.
3) (S)-Malate <=> Pyruvate + CO2. (S)-Malate + NADP+ <=> Pyruvate + CO2 + NADPH + H+ (R00216, EC 1.1.1.40). Catalysed by malate dehydrogenase (oxaloacetate-decarboxylating)(NADP+): KQP88_23235.
4) Pyruvate <=> Phosphoenolpyruvate. Reaction R00206. No gene is listed for this step.

[Further reactions]
- Acetyl-CoA <=> Acetyl phosphate. Acetyl-CoA + Orthophosphate <=> CoA + Acetyl phosphate (R00230, EC 2.3.1.8). Catalysed by phosphate acetyltransferase: pta (KQP88_04490).
- Pyruvate <=> Phosphoenolpyruvate. ATP + Pyruvate + H2O <=> AMP + Phosphoenolpyruvate + Orthophosphate (R00199, EC 2.7.9.2). Catalysed by pyruvate, water dikinase: ppsA (KQP88_14150).
- Phosphoenolpyruvate => Pyruvate. ATP + Pyruvate <=> ADP + Phosphoenolpyruvate (R00200, EC 2.7.1.40). Catalysed by pyruvate kinase: pyk (KQP88_19560).
- Acetate <=> Acetyl adenylate. ATP + Acetate <=> Diphosphate + Acetyl adenylate (R00316, EC 6.2.1.1). Catalysed by acetyl-CoA synthetase: acs (KQP88_03895), acs (KQP88_06550).
- Acetyl adenylate <=> Acetyl-CoA. Acetyl adenylate + CoA <=> AMP + Acetyl-CoA (R00236, EC 6.2.1.1). Catalysed by acetyl-CoA synthetase: acs.
- Acetyl-CoA => Acetoacetyl-CoA. 2 Acetyl-CoA <=> CoA + Acetoacetyl-CoA (R00238, EC 2.3.1.9). Catalysed by acetyl-CoA C-acetyltransferase: KQP88_03885, KQP88_11780, KQP88_22195.
- Acetyl-CoA => (S)-Malate. (S)-Malate + CoA <=> Acetyl-CoA + H2O + Glyoxylate (R00472, EC 2.3.3.9). Catalysed by malate synthase: KQP88_15330, KQP88_22815.
- (S)-Malate <=> Pyruvate. (S)-Malate + NAD+ <=> Pyruvate + CO2 + NADH + H+ (R00214, EC 1.1.1.38). Catalysed by malate dehydrogenase (oxaloacetate-decarboxylating): KQP88_17250.
- Pyruvate => Oxaloacetate. ATP + Pyruvate + HCO3- <=> ADP + Orthophosphate + Oxaloacetate (R00344, EC 6.4.1.1). Catalysed by pyruvate carboxylase subunit A: KQP88_24665; pyruvate carboxylase subunit B: oadA (KQP88_24660).
- Oxaloacetate => Pyruvate. Oxaloacetate <=> Pyruvate + CO2 (R00217, EC 4.1.1.112). Catalysed by oxaloacetate decarboxylase: KQP88_05570.
- Acetate <=> Acetyl-CoA. Succinyl-CoA + Acetate <=> Acetyl-CoA + Succinate (R10343, EC 2.8.3.18). Catalysed by succinyl-CoA:acetate CoA-transferase: KQP88_24445.
- Acetyl-CoA => Malonyl-CoA. ATP + Acetyl-CoA + HCO3- <=> ADP + Orthophosphate + Malonyl-CoA (R00742, EC 6.4.1.2). Catalysed by acetyl-CoA carboxylase, biotin carboxylase subunit: accC (KQP88_13660), accC (KQP88_22360); acetyl-CoA carboxylase carboxyl transferase subunit alpha: KQP88_06155; acetyl-CoA carboxylase carboxyl transferase subunit beta: accD (KQP88_16415); acetyl-CoA carboxylase biotin carboxyl carrier protein: KQP88_13655, KQP88_13675, accB (KQP88_22355); acetyl-CoA/propionyl-CoA/long-chain acyl-CoA carboxylase, biotin carboxylase, biotin carboxyl carrier protein: KQP88_18900.
- Acetyl-CoA => alpha-Isopropylmalate. alpha-Isopropylmalate + CoA <=> Acetyl-CoA + 3-Methyl-2-oxobutanoic acid + H2O (R01213, EC 2.3.3.13). Catalysed by 2-isopropylmalate synthase: leuA (KQP88_05575).
- (R)-Lactate => Pyruvate. (R)-Lactate + Acceptor <=> Pyruvate + Reduced acceptor (R00297, EC 1.1.99.6). Catalysed by D-lactate dehydrogenase: KQP88_03685.
- (R)-Lactate <=> Pyruvate. (R)-Lactate + NAD+ <=> Pyruvate + NADH + H+ (R00704, EC 1.1.1.28). Catalysed by D-lactate dehydrogenase: KQP88_18040.
- Oxaloacetate <=> Phosphoenolpyruvate. ATP + Oxaloacetate <=> ADP + Phosphoenolpyruvate + CO2 (R00341, EC 4.1.1.49). Catalysed by phosphoenolpyruvate carboxykinase (ATP): KQP88_23910.
- Phosphoenolpyruvate => Pyruvate. Nucleoside triphosphate + Pyruvate <=> NDP + Phosphoenolpyruvate (R02320, EC 2.7.1.40). Catalysed by pyruvate kinase: pyk.
- (S)-Malate <=> Fumarate. (S)-Malate <=> Fumarate + H2O (R01082, EC 4.2.1.2). Catalysed by fumarate hydratase, class I: KQP88_19580; fumarate hydratase, class II: KQP88_17850, KQP88_20280.
- (S)-Malate <=> Oxaloacetate. (S)-Malate + FAD <=> Oxaloacetate + FADH2 (R01257, EC 1.1.5.4). Catalysed by malate dehydrogenase (quinone): mqo (KQP88_04395), mqo (KQP88_10170).
- Ethanol <=> Acetaldehyde. Ethanol + NADP+ <=> Acetaldehyde + NADPH + H+ (R00746, EC 1.1.1.2). Catalysed by alcohol dehydrogenase (NADP+): KQP88_10610, KQP88_13300, KQP88_14630.
- Acetaldehyde <=> Acetate. Acetaldehyde + NAD+ + H2O <=> Acetate + NADH + H+ (R00710, EC 1.2.1.3). Catalysed by aldehyde dehydrogenase (NAD+): KQP88_23865, KQP88_06810.
- Acetaldehyde <=> Acetate. Acetaldehyde + NADP+ + H2O <=> Acetate + NADPH + H+ (R00711, EC 1.2.1.-). Catalysed by aldehyde dehydrogenase: KQP88_21360.
- Ethanol <=> Acetaldehyde. Ethanol + NAD+ <=> Acetaldehyde + NADH + H+ (R00754, EC 1.1.1.1). Catalysed by alcohol dehydrogenase: KQP88_21005; S-(hydroxymethyl)glutathione dehydrogenase / alcohol dehydrogenase: KQP88_06195; alcohol dehydrogenase: yiaY (KQP88_19345).
- (R)-S-Lactoylglutathione => (R)-Lactate. (R)-S-Lactoylglutathione + H2O <=> Glutathione + (R)-Lactate (R01736, EC 3.1.2.6). Catalysed by hydroxyacylglutathione hydrolase: gloB (KQP88_07540).
- (R)-Lactaldehyde <=> Methylglyoxal. (R)-Lactaldehyde + NAD+ <=> Methylglyoxal + NADH + H+ (R02527, EC 1.1.1.79). Catalysed by glyoxylate/hydroxypyruvate reductase: KQP88_01320.
- (R)-S-Lactoylglutathione <=> Methylglyoxal. (R)-S-Lactoylglutathione <=> Glutathione + Methylglyoxal (R02530, EC 4.4.1.5). Catalysed by lactoylglutathione lyase: gloA (KQP88_11075), KQP88_06725.
- Ethanol => Acetaldehyde. Ethanol + Ubiquinone <=> Acetaldehyde + Ubiquinol (R09479, EC 1.1.5.5). Catalysed by alcohol dehydrogenase (quinone), cytochrome c subunit: KQP88_13315.

[Other genes on the map]
- KQP88_04700: D-glycerate dehydrogenase [K00090; EC 1.1.1.79, 1.1.1.81, 1.1.1.215]

[Modules complete in this genome]
- Pyruvate oxidation, pyruvate => acetyl-CoA (M00307)
